Alternate Carbon Metabolism in Nitrosococcus oceani ATCC 19707
Subsystem of EMBL GEMs Nitrosococcus oceani ATCC 19707, a genome-scale metabolic model of Nitrosococcus oceani ATCC 19707. It holds 61 reactions and 47 genes.
The model file names no subsystems; reactions are grouped by the subsystem or pathway that their identifiers have in BiGG, VMH, KEGG or MetaCyc, so a group may be only a fragment of its pathway.

- D-Ribulose 5-phosphate <-> D-Arabinose 5-phosphate in the cytosol. Arabinose-5-phosphate isomerase (EC 5.3.1.13), encoded by WP_011331064.1.
- N-acetylmuramate 6-phosphate + H2O -> N-Acetyl-D-glucosamine 6-phosphate + D-Lactate in the cytosol. N-acetylmuramate 6-phosphate hydrolase (EC 4.2.1.126), no gene assigned.
- N-Acetyl-D-glucosamine 6-phosphate + H2O -> Acetate + D-Glucosamine 6-phosphate in the cytosol. N-acetylglucosamine-6-phosphate deacetylase (EC 3.5.1.25), no gene assigned.
- D-Glyceraldehyde + H+ + NADH <-> Glycerol + NAD+ in the cytosol. Alcohol dehydrogenase (glycerol) (EC 1.1.1.72), encoded by WP_002810312.1.
- ATP + Glycerol -> ADP + Glycerol 3-phosphate + H+ in the cytosol. Glycerol kinase (EC 2.7.1.30), encoded by WP_002813660.1.
- Glycerol 3-phosphate + NADP+ <-> Dihydroxyacetone phosphate + H+ + NADPH in the cytosol. Glycerol-3-phosphate dehydrogenase (NADP) (EC 1.1.1.94), encoded by WP_002812028.1.
- Acetaldehyde + H2O + NAD+ -> Acetate + 2 H+ + NADH in the cytosol. Aldehyde dehydrogenase (acetaldehyde, NAD) (EC 1.2.1.5), encoded by WP_002809020.1 or WP_002812053.1 or WP_002814365.1.
- Acetaldehyde + H2O + NADP+ -> Acetate + 2 H+ + NADPH in the cytosol. Aldehyde dehydrogenase (acetaldehyde, NADP) (EC 1.2.1.5), encoded by WP_002812053.1.
- H2O + NADP+ + Propanal -> 2 H+ + NADPH + Propionate (n-C3:0) in the cytosol. Aldehyde dehydrogenase (propanal, NADP), encoded by WP_002812053.1.
- Butanal + H2O + NAD+ -> Butyrate (n-C4:0) + 2 H+ + NADH in the cytosol. Aldehyde dehydrogenase (butanal, NAD), encoded by WP_002814365.1.
- Allantoate + 2 H+ + 2 H2O -> CO2 + 2 Ammonium + (-)-Ureidoglycolate in the cytosol. Allantoate amidohydrolase (EC 3.5.3.9), encoded by WP_002809391.1.
- D Arabinose <-> D-Ribulose in the cytosol. L-fucose isomerase (EC 5.3.1.3), encoded by WP_011330516.1.
- H2O + Cyclic diguanosine monophosphate -> H+ + 5-Phosphoguanylyl(3->5)guanosine in the cytosol. 3,5-cyclic-nucleotide phosphodiesterase, encoded by WP_002809296.1 or WP_002809579.1 or WP_002809846.1 or WP_011330314.1 or WP_011330611.1 or WP_011331128.1.
- ATP + D-Fructose 1-phosphate -> ADP + D-Fructose 1,6-bisphosphate + H+ in the cytosol. Fructose-1-phosphate kinase (EC 2.7.1.56), no gene assigned.
- H+ + Hydroxypyruvate + NADH -> (R)-Glycerate + NAD+ in the cytosol. Hydroxypyruvate reductase (NADH) (EC 1.1.1.81), encoded by WP_002809006.1.
- 2-Hydroxy-3-oxopropanoate + H+ + NADH <-> (R)-Glycerate + NAD+ in the cytosol. Tartronate semialdehyde reductase (EC 1.1.1.60), encoded by WP_002810340.1.
- H2O + L-Lactaldehyde + NAD+ -> 2 H+ + L-Lactate + NADH in the cytosol. Lactaldehyde dehydrogenase (EC 1.2.1.22), encoded by WP_002812053.1 or WP_002814365.1.
- H2O + Oxaloacetate + Propanoyl-CoA -> 2-Methylcitrate + CoA + H+ in the cytosol. 2-methylcitrate synthase (EC 2.3.3.5), encoded by WP_002810615.1.
- 2-Methylcitrate -> Cis-2-Methylaconitate + H2O in the cytosol. 2-methylcitrate dehydratase (EC 4.2.1.79), encoded by WP_002810191.1.
- Cis-2-Methylaconitate + H2O <-> Methylisocitrate in the cytosol. 2-methylisocitrate dehydratase (EC 4.2.1.99), encoded by WP_002809567.1 or WP_002812915.1 or WP_011330766.1.
- Methylisocitrate <-> Pyruvate + Succinate in the cytosol. Methylisocitrate lyase (EC 4.1.3.30), encoded by WP_002810069.1 or WP_002810778.1.
- Succinyl-CoA + 3-Methylbutanoic acid <-> Succinate + Isovaleryl-CoA in the cytosol. 3-oxoacid CoA-transferase (Succinyl-CoA: 3-methylbutanoate), encoded by WP_011330744.1.
- 4-Methyl-2-oxopentanoate + CoA + Ferredoxin (oxidized form 4:2) <-> CO2 + H+ + Isovaleryl-CoA + Ferredoxin (reduced form 4:2) in the cytosol. 4-methyl-2-oxopentaoate dehydrogenase (ferredoxin), no gene assigned.
- ATP + CoA + Phenylacetic acid -> AMP + Phenylacetyl-CoA + Diphosphate in the cytosol. Phenylacetate-CoA ligase (EC 6.2.1.30), encoded by WP_002811040.1.
- H+ + NADPH + O2 + Phenylacetyl-CoA -> H2O + NADP+ + Ring 1,2-epoxyphenylacetyl-CoA in the cytosol. Ring 1,2-phenylacetyl-CoA epoxidase (NADPH), no gene assigned.
- Ring 1,2-epoxyphenylacetyl-CoA <-> 2-oxepin-2(3H)-ylideneacetyl-CoA in the cytosol. Ring 1,2-epoxyphenylacetyl-CoA isomerase (oxepin-CoA forming), no gene assigned.
- 2-oxepin-2(3H)-ylideneacetyl-CoA + 2 H2O + NADP+ -> 3-oxo-5,6-dehydrosuberyl-CoA + 2 H+ + NADPH in the cytosol. Oxepin-CoA hydrolase/ 3-oxo-5,6-dehydrosuberyl-CoA semialdehyde dehydrogenase (NADP+), no gene assigned.
- 3-oxo-5,6-dehydrosuberyl-CoA + CoA -> 2,3-dehydroadipyl-CoA + Acetyl-CoA in the cytosol. 3-oxo-5,6-dehydrosuberyl-CoA thiolase (EC 2.3.1.223), no gene assigned.
- 2,3-dehydroadipyl-CoA + H2O <-> (3S)-3-Hydroxyadipyl-CoA in the cytosol. 2,3-dehydroadipyl-CoA hydratase (EC 4.2.1.17), encoded by WP_002809722.1.
- (3S)-3-Hydroxyadipyl-CoA + NAD+ <-> H+ + NADH + 3-Oxoadipyl-CoA in the cytosol. 3-hydroxyadipyl-CoA dehydrogenase (NAD+) (EC 1.1.1.35), no gene assigned.
- 2-Phosphoglycolate + H2O -> Glycolate + Phosphate in the cytosol. Phosphoglycolate phosphatase (EC 3.1.3.18), encoded by WP_002808692.1 or WP_002810595.1 or WP_002812653.1.
- Glycolate + Ubiquinone-8 -> Glyoxylate + Ubiquinol-8 in the cytosol. Glycolate oxidase, encoded by WP_002808644.1 or (WP_002808813.1 and WP_002813112.1) or (WP_002808813.1 and WP_002810584.1 and WP_002813112.1).
- Glycolate + Menaquinone 8 -> Glyoxylate + Menaquinol 8 in the cytosol. Glycolate oxidase, encoded by WP_002808644.1 or (WP_002808813.1 and WP_002813112.1) or (WP_002808813.1 and WP_002810584.1 and WP_002813112.1).
- 2-Demethylmenaquinone 8 + Glycolate -> 2-Demethylmenaquinol 8 + Glyoxylate in the cytosol. Glycolate oxidase, encoded by WP_002808644.1 or (WP_002808813.1 and WP_002813112.1) or (WP_002808813.1 and WP_002810584.1 and WP_002813112.1).
- D-Mannose 1-phosphate <-> D-Mannose 6-phosphate in the cytosol. Phosphomannomutase (EC 5.4.2.8), encoded by WP_081430989.1.
- D-Mannose 6-phosphate <-> D-Fructose 6-phosphate in the cytosol. Mannose-6-phosphate isomerase (EC 5.3.1.8), encoded by WP_002811788.1.
- Alpha-D-Ribose 1-phosphate <-> Alpha-D-Ribose 5-phosphate in the cytosol. Phosphopentomutase (EC 5.4.2, 5.4.2.2, 5.4.2.7), encoded by WP_036497366.1.
- ATP + D-Ribose -> ADP + H+ + Alpha-D-Ribose 5-phosphate in the cytosol. Ribokinase (EC 2.7.1.15), no gene assigned.
- H2O + Sucrose -> D-Fructose + D-Glucose in the cytosol. Sucrose hydrolyzing enzyme (EC 3.2.1.48), no gene assigned.
- ATP + D-Fructose -> ADP + D-Fructose 6-phosphate + H+ in the cytosol. Hexokinase (D-fructose:ATP) (EC 2.7.1.4), encoded by WP_011331142.1.
- H2O + Alpha,alpha'-Trehalose 6-phosphate -> D-Glucose 6-phosphate + D-Glucose in the cytosol. Trehalose-6-phosphate hydrolase (EC 3.2.1.93), encoded by WP_002810452.1.
- UDPglucose <-> UDPgalactose in the cytosol. UDPglucose 4-epimerase (EC 5.1.3.2), encoded by WP_002811574.1 or WP_011330681.1.
- D-Xylose <-> D-Xylulose in the cytosol. Xylose isomerase (EC 5.3.1.5), no gene assigned.
- ATP + D-Xylulose -> ADP + H+ + D-Xylulose 5-phosphate in the cytosol. Xylulokinase (EC 2.7.1.17), encoded by WP_002811279.1.
- Maltose + Maltotriose -> D-Glucose + Maltotetraose in the cytosol. Amylomaltase (maltotriose) (EC 2.4.1.25), encoded by WP_002809653.1.
- Maltose + Maltotetraose -> D-Glucose + Maltopentaose in the cytosol. Amylomaltase (maltotetraose) (EC 2.4.1.25), encoded by WP_002809653.1.
- Maltose + Maltopentaose -> D-Glucose + Maltohexaose in the cytosol. Amylomaltase (maltopentaose) (EC 2.4.1.25), encoded by WP_002809653.1.
- Maltose + Maltohexaose -> D-Glucose + Maltoheptaose in the cytosol. Amylomaltase (maltohexaose) (EC 2.4.1.25), encoded by WP_002809653.1.
- Maltoheptaose + Phosphate <-> D-Glucose 1-phosphate + Maltohexaose in the cytosol. Maltodextrin phosphorylase (maltoheptaose) (EC 2.4.1.1), no gene assigned.
- Maltohexaose + Phosphate <-> D-Glucose 1-phosphate + Maltopentaose in the cytosol. Maltodextrin phosphorylase (maltohexaose) (EC 2.4.1.1), no gene assigned.
- Maltopentaose -> Maltotriosyltrehalose in the cytosol. Maltooligosyltrehalose synthase (maltopentaose), encoded by WP_081430966.1.
- H2O + Maltotriosyltrehalose -> Maltotriose + Trehalose in the cytosol. Maltooligosyltrehalose trehalohydrolase (maltotriosyltrehalose), encoded by WP_002809072.1.
- H2O + Maltotriose -> D-Glucose + Maltose in the cytosol. Maltodextrin glucosidase (maltotriose) (EC 3.2.1.20), encoded by WP_002809144.1.
- Trehalose <-> Maltose in the cytosol. Maltose trehalose isomerase (EC 5.4.99.16), encoded by WP_002811514.1.
- Maltohexaose -> Maltotetraosyltrehalose in the cytosol. Maltooligosyltrehalose synthase (maltohexaose), encoded by WP_081430966.1.
- H2O + Maltotetraosyltrehalose -> Maltotetraose + Trehalose in the cytosol. Maltooligosyltrehalose trehalohydrolase (maltotetraosyltrehalose), encoded by WP_002809072.1.
- H2O + Maltotetraose -> D-Glucose + Maltotriose in the cytosol. Maltodextrin glucosidase (maltotetraose), encoded by WP_002809144.1.
- Maltotetraose -> Maltosyltrehalose in the cytosol. Maltooligosyltrehalose synthase (maltotetraose), encoded by WP_081430966.1.
- H2O + Maltosyltrehalose -> Maltose + Trehalose in the cytosol. Maltooligosyltrehalose trehalohydrolase (maltosyltrehalose), encoded by WP_002809072.1.
- Maltoheptaose -> Maltopentaosyltrehalose in the cytosol. Maltooligosyltrehalose synthase (maltoheptaose), encoded by WP_081430966.1.
- H2O + Maltopentaosyltrehalose -> Maltopentaose + Trehalose in the cytosol. Maltooligosyltrehalose trehalohydrolase (maltopentaosyltrehalose), encoded by WP_002809072.1.